Organism: Flavobacterium nackdongense. Proteins placed by automatic annotation (unreviewed entries).

Member: thymidylate synthase (EC 2.1.1.45). Genes: thyA (E1750_08670, A0A4P6YEM6)
  dUMP + (6R)-5,10-methylene-5,6,7,8-tetrahydrofolate = 7,8-dihydrofolate + dTMP [RHEA:12104]

Pathway: dTTP biosynthesis (pyrimidine metabolism) in Flavobacterium nackdongense.
